EMBL GEMs Sphaerotilus natans subsp natans DSM 6575: Folate Metabolism
Organism: Sphaerotilus natans subsp natans DSM 6575
10 reactions and 10 genes.
The model file names no subsystems; reactions are grouped by the subsystem or pathway that their identifiers have in BiGG, VMH, KEGG or MetaCyc, so a group may be only a fragment of its pathway.

1. Folate reductase (FOLR2), EC 1.5.1.3
   NADPH + Folate → 7,8-Dihydrofolate + NADP+  (cytosol)
   Genes: WP_037483978.1

2. Glycolaldehyde dehydrogenase (GCALDD), EC 1.2.1.21
   Glycolaldehyde + H2O + NAD+ → Glycolate + 2 H+ + NADH  (cytosol)
   Genes: WP_037485961.1

3. 2-amino-4-hydroxy-6-hydroxymethyldihydropteridine diphosphokinase (HPPK)
   ATP + 2 Amino 4 hydroxy 6 hydroxymethyl 7 8 dihydropteridine → AMP + H+ + 2 Amino 4 hydroxy 6 hydroxymethyl 7 8 dihydropteridine diphosphate  (cytosol)
   Genes: WP_051631664.1

4. Dihydropteroate synthase (FOLD3), EC 2.5.1.15
   4-Aminobenzoate + 2 Amino 4 hydroxy 6 hydroxymethyl 7 8 dihydropteridine diphosphate → Dihydropteroate + Diphosphate  (cytosol)
   Genes: WP_051631466.1

5. Methylenetetrahydrofolate dehydrogenase (NADP) (MTHFD), EC 1.5.1.5
   5,10-Methylenetetrahydrofolate + NADP+ ⇌ 5,10-Methenyltetrahydrofolate + NADPH  (cytosol)
   Genes: WP_037478424.1

6. Methenyltetrahydrofolate cyclohydrolase (MTHFC), EC 3.5.4.9
   H2O + 5,10-Methenyltetrahydrofolate ⇌ 10-Formyltetrahydrofolate + H+  (cytosol)
   Genes: WP_037478424.1

7. Formyltetrahydrofolate deformylase (FTHFD), EC 3.5.1.10
   10-Formyltetrahydrofolate + H2O → Formate + H+ + 5,6,7,8-Tetrahydrofolate  (cytosol)
   Genes: WP_037483902.1 or WP_037486117.1

8. Tetrahydrofolate aminomethyltransferase (THFAT), EC 2.1.2.10
   H2O + 5,10-Methenyltetrahydrofolate → 5-Formyltetrahydrofolate + H+  (cytosol)
   Genes: WP_037481270.1

9. Aminomethyltransferase (FOMETRi), EC 2.1.2.10
   5-Formyltetrahydrofolate + H+ → H2O + 5,10-Methenyltetrahydrofolate  (cytosol)
   Genes: WP_051631730.1

10. 5 10 methylenetetrahydrofolatereductase  NADPH (MTHFR3), EC 1.5.1.20
   2 H+ + 5,10-Methylenetetrahydrofolate + NADPH → 5-Methyltetrahydrofolate + NADP+  (cytosol)
   Genes: WP_037479883.1

Genes: WP_051631466.1, WP_037483978.1, WP_051631730.1, WP_037483902.1, WP_037486117.1, WP_037485961.1, WP_051631664.1, WP_037478424.1, WP_037479883.1, WP_037481270.1